Organism: Helianthus annuus
Source: SunflowerCyc enzyme list, placed on PMN pathways by enzyme name (computationally predicted pathway/genome database)

Steps:
1. D-glucopyranose 6-phosphate + NADP+ => 6-phospho D-glucono-1,5-lactone + NADPH + H+ (EC 1.1.1.49)
   enzyme: NADP+-dependent glucose-6-phosphate dehydrogenase, encoded by HanXRQChr04g0126561, HanXRQChr17g0568251, HanXRQChr17g0568901, HanXRQChr17g0549541, HanXRQChr03g0083071, HanXRQChr15g0475151, HanXRQChr15g0487071, HanXRQChr02g0052871, HanXRQChr11g0328021
2. 6-phospho D-glucono-1,5-lactone + H2O => H+ + D-gluconate 6-phosphate (EC 3.1.1.31)
   enzyme: 6-phosphogluconolactonase, encoded by HanXRQChr12g0363171, HanXRQChr17g0568401, HanXRQChr03g0063041, HanXRQChr03g0062861, HanXRQChr03g0063051, HanXRQChr03g0062851, HanXRQChr08g0225691, HanXRQChr08g0212031
3. D-gluconate 6-phosphate + NADP+ => D-ribulose 5-phosphate + CO2 + NADPH (EC 1.1.1.44)
   enzyme: 6-phosphogluconate dehydrogenase, decarboxylating, encoded by HanXRQChr07g0200101, HanXRQChr09g0263261, HanXRQChr14g0447981, HanXRQChr02g0046381
4. D-ribulose 5-phosphate <=> D-xylulose 5-phosphate (EC 5.1.3.1)
   enzyme: ribulose-phosphate 3-epimerase, encoded by HanXRQChr09g0256131, HanXRQChr01g0003571, HanXRQChr01g0007981, HanXRQChr06g0179181, HanXRQChr02g0043141, HanXRQChr08g0236701, HanXRQChr10g0294971
5. D-ribulose 5-phosphate <=> D-ribose 5-phosphate (EC 5.3.1.6)
   enzyme: ribose-5-phosphate isomerase, encoded by HanXRQChr12g0366161, HanXRQChr15g0477321, HanXRQChr15g0488591, HanXRQChr02g0057281, HanXRQChr11g0341271, HanXRQChr08g0212591
6. D-ribose 5-phosphate + D-xylulose 5-phosphate <=> D-sedoheptulose 7-phosphate + D-glyceraldehyde 3-phosphate (EC 2.2.1.1)
   enzyme: transketolase, encoded by HanXRQChr16g0532531, HanXRQChr04g0122721, HanXRQChr06g0177891, HanXRQChr08g0223551
   follows step 4
7. D-sedoheptulose 7-phosphate + D-glyceraldehyde 3-phosphate <=> β-D-fructofuranose 6-phosphate + D-erythrose 4-phosphate (EC 2.2.1.2)
   enzyme: transaldolase, encoded by HanXRQChr17g0540381, HanXRQChr06g0175171, HanXRQChr06g0175161, HanXRQChr03g0087851, HanXRQChr10g0304361
8. D-erythrose 4-phosphate + D-xylulose 5-phosphate <=> β-D-fructofuranose 6-phosphate + D-glyceraldehyde 3-phosphate (EC 2.2.1.1)
   enzyme: transketolase, encoded by HanXRQChr16g0532531, HanXRQChr04g0122721, HanXRQChr06g0177891, HanXRQChr08g0223551

Genes (43): HanXRQChr04g0126561, HanXRQChr17g0568251, HanXRQChr17g0568901, HanXRQChr17g0549541, HanXRQChr03g0083071, HanXRQChr15g0475151, HanXRQChr15g0487071, HanXRQChr02g0052871, HanXRQChr11g0328021, HanXRQChr12g0363171, HanXRQChr17g0568401, HanXRQChr03g0063041, HanXRQChr03g0062861, HanXRQChr03g0063051, HanXRQChr03g0062851, HanXRQChr08g0225691, HanXRQChr08g0212031, HanXRQChr07g0200101, HanXRQChr09g0263261, HanXRQChr14g0447981, HanXRQChr02g0046381, HanXRQChr09g0256131, HanXRQChr01g0003571, HanXRQChr01g0007981, HanXRQChr06g0179181, HanXRQChr02g0043141, HanXRQChr08g0236701, HanXRQChr10g0294971, HanXRQChr12g0366161, HanXRQChr15g0477321, HanXRQChr15g0488591, HanXRQChr02g0057281, HanXRQChr11g0341271, HanXRQChr08g0212591, HanXRQChr16g0532531, HanXRQChr04g0122721, HanXRQChr06g0177891, HanXRQChr08g0223551, HanXRQChr17g0540381, HanXRQChr06g0175171, HanXRQChr06g0175161, HanXRQChr03g0087851, HanXRQChr10g0304361

This is the pathway pentose phosphate pathway

Identifier: PENTOSE-P-PWY
Synonyms: pentose shunt; hexose monophosphate shunt; phosphogluconate pathway; superpathway of oxidative and non-oxidative branches of pentose phosphate pathway
Pathway class: Pentose Phosphate Pathways
Sub-pathways: pentose phosphate pathway (non-oxidative branch); pentose phosphate pathway (oxidative branch) I
Evidence in the reference record: computational

Summary (from the reference record of this pathway):
General Information: The pentose phosphate pathway is an alternative way of oxidizing glucose. This oxidation is coupled with NADPH synthesis. The pathway has two primary reaction sequences: the pentose phosphate pathway (oxidative branch) I and the pentose phosphate pathway (non-oxidative branch). In the former, β-D-glucose 6-phosphate is oxidized to D-ribulose 5-phosphate; this step is the source of reducing equivalents for biosynthesis reactions in the shape of NADPH. The subsequent non-oxidative portion represents a series of transaldolase and transketolase reactions, in which D-ribulose 5-phosphate is converted into β-D-fructofuranose 6-phosphate and D-glyceraldehyde 3-phosphate. As a result this pathway is a source of reducing power and is also important for the conversion of hexoses to pentoses. This pathway is usually understood to be cytosolic. However, it was shown in spinach that the complete set of pentose phosphate pathway enzymes could be found in the chloroplasts of leaf cells, whereas only enzymes covering the first two steps of the pathway could be found in the cytosol [PMID 12228497].
